IMP biosynthesis via de novo pathway in Kineococcus xinjiangensis

Class: Purine metabolism. Proteins placed by automatic annotation (unreviewed entries).

Sub-pathway: IMP from 5-formamido-1-(5-phospho-D-ribosyl)imidazole-4-carboxamide
Step 1 of 1: IMP cyclohydrolase (EC 3.5.4.10); phosphoribosylaminoimidazolecarboxamide formyltransferase (EC 2.1.2.3). Genes: purH (CLV92_103165, A0A2S6ITY4)
  IMP + H2O = 5-formamido-1-(5-phospho-D-ribosyl)imidazole-4-carboxamide [RHEA:18445]
  (6R)-10-formyltetrahydrofolate + 5-amino-1-(5-phospho-beta-D-ribosyl)imidazole-4-carboxamide = 5-formamido-1-(5-phospho-D-ribosyl)imidazole-4-carboxamide + (6S)-5,6,7,8-tetrahydrofolate [RHEA:22192]

Sub-pathway: N(1)-(5-phospho-D-ribosyl)glycinamide from 5-phospho-alpha-D-ribose 1-diphosphate
Step 1 of 2: amidophosphoribosyltransferase (EC 2.4.2.14). Genes: purF (CLV92_10217, A0A2S6IUB5)
  5-phospho-beta-D-ribosylamine + L-glutamate + diphosphate = 5-phospho-alpha-D-ribose 1-diphosphate + L-glutamine + H2O [RHEA:14905]
Step 2 of 2: phosphoribosylamine--glycine ligase (EC 6.3.4.13). Genes: purD (CLV92_10254, A0A2S6IV21)
  5-phospho-beta-D-ribosylamine + glycine + ATP = N(1)-(5-phospho-beta-D-ribosyl)glycinamide + ADP + phosphate + H(+) [RHEA:17453]

Sub-pathway: N(2)-formyl-N(1)-(5-phospho-D-ribosyl)glycinamide from N(1)-(5-phospho-D-ribosyl)glycinamide (10-formyl THF route)
Step 1 of 1: phosphoribosylglycinamide formyltransferase 1 (EC 2.1.2.2). Genes: purN (CLV92_103164, A0A2S6ITX4)
  N(1)-(5-phospho-beta-D-ribosyl)glycinamide + (6R)-10-formyltetrahydrofolate = N(2)-formyl-N(1)-(5-phospho-beta-D-ribosyl)glycinamide + (6S)-5,6,7,8-tetrahydrofolate + H(+) [RHEA:15053]

Sub-pathway: 5-amino-1-(5-phospho-D-ribosyl)imidazole from N(2)-formyl-N(1)-(5-phospho-D-ribosyl)glycinamide
Step 1 of 2: phosphoribosylformylglycinamidine synthase (EC 6.3.5.3). Genes: purL (CLV92_10231, A0A2S6IUE0), purS (CLV92_10233, A0A2S6IUQ2)
  N(2)-formyl-N(1)-(5-phospho-beta-D-ribosyl)glycinamide + L-glutamine + ATP + H2O = 2-formamido-N(1)-(5-O-phospho-beta-D-ribosyl)acetamidine + L-glutamate + ADP + phosphate + H(+) [RHEA:17129]
Step 1 of 2: phosphoribosylformylglycinamidine synthase (EC 6.3.5.3); glutaminase (EC 3.5.1.2). Genes: purQ (CLV92_10232, A0A2S6IUD3)
  N(2)-formyl-N(1)-(5-phospho-beta-D-ribosyl)glycinamide + L-glutamine + ATP + H2O = 2-formamido-N(1)-(5-O-phospho-beta-D-ribosyl)acetamidine + L-glutamate + ADP + phosphate + H(+) [RHEA:17129]
  L-glutamine + H2O = L-glutamate + NH4(+) [RHEA:15889]
Step 2 of 2: phosphoribosylformylglycinamidine cyclo-ligase (EC 6.3.3.1). Genes: purM (CLV92_10216, A0A2S6IUF2)
  2-formamido-N(1)-(5-O-phospho-beta-D-ribosyl)acetamidine + ATP = 5-amino-1-(5-phospho-beta-D-ribosyl)imidazole + ADP + phosphate + H(+) [RHEA:23032]

Sub-pathway: 5-amino-1-(5-phospho-D-ribosyl)imidazole-4-carboxylate from 5-amino-1-(5-phospho-D-ribosyl)imidazole (N5-CAIR route)
Step 1 of 2: 5-(carboxyamino)imidazole ribonucleotide synthase (EC 6.3.4.18). Genes: purK (CLV92_103250, A0A2S6IUA0)
  5-amino-1-(5-phospho-beta-D-ribosyl)imidazole + hydrogencarbonate + ATP = 5-carboxyamino-1-(5-phospho-D-ribosyl)imidazole + ADP + phosphate + 2 H(+) [RHEA:19317]
Step 2 of 2: 5-(carboxyamino)imidazole ribonucleotide mutase (EC 5.4.99.18). Genes: purE (CLV92_103251, A0A2S6IUK3)
  5-carboxyamino-1-(5-phospho-D-ribosyl)imidazole + H(+) = 5-amino-1-(5-phospho-D-ribosyl)imidazole-4-carboxylate [RHEA:13193]

Sub-pathway: 5-amino-1-(5-phospho-D-ribosyl)imidazole-4-carboxamide from 5-amino-1-(5-phospho-D-ribosyl)imidazole-4-carboxylate
Step 1 of 2: phosphoribosylaminoimidazolesuccinocarboxamide synthase (EC 6.3.2.6). Genes: purC (CLV92_10252, A0A2S6IUF3)
  5-amino-1-(5-phospho-D-ribosyl)imidazole-4-carboxylate + L-aspartate + ATP = (2S)-2-[5-amino-1-(5-phospho-beta-D-ribosyl)imidazole-4-carboxamido]succinate + ADP + phosphate + 2 H(+) [RHEA:22628]
Step 2 of 2: adenylosuccinate lyase (EC 4.3.2.2). Genes: CLV92_102284 (A0A2S6IV43)
  (2S)-2-[5-amino-1-(5-phospho-beta-D-ribosyl)imidazole-4-carboxamido]succinate = 5-amino-1-(5-phospho-beta-D-ribosyl)imidazole-4-carboxamide + fumarate [RHEA:23920]
  N(6)-(1,2-dicarboxyethyl)-AMP = fumarate + AMP [RHEA:16853]

Sub-pathway: formate from 10-formyl-5,6,7,8-tetrahydrofolate
Step 1 of 1: formyltetrahydrofolate deformylase (EC 3.5.1.10). Genes: purU (CLV92_103181, A0A2S6ITR7)
  (6R)-10-formyltetrahydrofolate + H2O = (6S)-5,6,7,8-tetrahydrofolate + formate + H(+) [RHEA:19833]
